Fatty acid beta-oxidation in Celeribacter halophilus

Class: Lipid metabolism. Proteins placed by automatic annotation (unreviewed entries).

Member: 3-hydroxyacyl-CoA dehydrogenase (EC 1.1.1.35). Genes: SAMN04488138_101199 (A0A1I3MY49), SAMN04488138_11835 (A0A1I3VX15)
  a (3S)-3-hydroxyacyl-CoA + NAD(+) = a 3-oxoacyl-CoA + NADH + H(+) [RHEA:22432]
Other members. Genes: SAMN04488138_101116 (A0A1I3MS58)
